RNA biosynthesis > RNA polymerase II-dependent transcription > RNA polymerase-II phosphorylation/dephosphorylation > group-II phosphatase
Physcomitrium patens, MapMan bin assignment (PLAZA 5.0)

Identifier: 15.3.2.3
Parent bin: RNA biosynthesis > RNA polymerase II-dependent transcription > RNA polymerase-II phosphorylation/dephosphorylation

Genes assigned to this bin (2):
- LOC112285831 (RNA polymerase II C-terminal domain phosphatase-like 4)
- LOC112287115 (RNA polymerase II C-terminal domain phosphatase-like 4)
